GTF2H4
Organism: Homo sapiens
Evidence: text mining, prediction, high-throughput screens or automatic expansion of pathway diagrams; not curated as such by hand
Identifier: Q92759
Protein name: General transcription factor IIH subunit 4

Text-mined or predicted regulation:
- Transcription factors without a cited paper, each regulates transcription of GTF2H4: EGR1, GTF2B, SIX5 [ENCODE-proximal]; ETS1, HNF4A [PAZAR, DoRothEA confidence D]; ZBTB11, ZNF197 [ReMap, DoRothEA confidence D]